# Selenocompound metabolism - Fulvivirga maritima
KEGG pathway fmm00450
Organism: Fulvivirga maritima (Prokaryotes > Bacteria > Bacteroidota > Fulvivirga)
Derived from the reference map by orthology, which does not show that the pathway is active here.
Class: Metabolism > Metabolism of other amino acids

Reactions:
  L-Selenocysteine => L-Alanine + Hydrogen selenide. L-Selenocysteine + Reduced acceptor <=> Hydrogen selenide + L-Alanine + Acceptor (R03599, EC 4.4.1.16). Catalysed by cysteine desulfurase / selenocysteine lyase: LVD15_01210.
  Selenate => Adenylyl selenate. ATP + Selenate <=> Diphosphate + Adenylyl selenate (R04929, EC 2.7.7.4). Catalysed by sulfate adenylyltransferase subunit 1: cysN (LVD15_05825); sulfate adenylyltransferase subunit 2: cysD (LVD15_05830).
  L-Selenocystathionine => Selenohomocysteine. L-Selenocystathionine + H2O <=> Selenohomocysteine + Ammonia + Pyruvate (R04941, EC 4.4.1.13). Catalysed by cysteine-S-conjugate beta-lyase: LVD15_01010; cysteine-S-conjugate beta-lyase: LVD15_20830.
  Selenohomocysteine => L-Selenomethionine. Selenohomocysteine + 5-Methyltetrahydropteroyltri-L-glutamate <=> L-Selenomethionine + Tetrahydropteroyltri-L-glutamate (R09365, EC 2.1.1.13, 2.1.1.14). Catalysed by 5-methyltetrahydrofolate--homocysteine methyltransferase: metH (LVD15_22535); 5-methyltetrahydropteroyltriglutamate--homocysteine methyltransferase: metE (LVD15_17465).
  L-Selenomethionine => Selenomethionyl-tRNA(Met). ATP + L-Selenomethionine + tRNA(Met) <=> AMP + Diphosphate + Selenomethionyl-tRNA(Met) (R04773, EC 6.1.1.10). Catalysed by methionyl-tRNA synthetase: metG (LVD15_13560).
  Selenite => Hydrogen selenide. Hydrogen selenide + 3 NADP+ + 3 H2O <=> Selenite + 3 NADPH + 5 H+ (R03596, EC 1.8.1.9). Catalysed by thioredoxin reductase (NADPH): trxB (LVD15_19925).
  Methylselenic acid => Methaneselenol. 2 NADPH + 2 H+ + Methylselenic acid <=> 2 NADP+ + 2 H2O + Methaneselenol (R09372, EC 1.8.1.9). Catalysed by thioredoxin reductase (NADPH): trxB.
